Organism: Pseudobacillus wudalianchiensis. Proteins placed by automatic annotation (unreviewed entries).

Member: glycerol-3-phosphate dehydrogenase [NAD(P)(+)] (EC 1.1.1.94); glycerol-3-phosphate dehydrogenase (NAD(+)) (EC 1.1.1.8). Genes: gpsA (A8F95_03365, A0A1B9B9J1)
  sn-glycerol 3-phosphate + NAD(+) = dihydroxyacetone phosphate + NADH + H(+) [RHEA:11092]
  sn-glycerol 3-phosphate + NADP(+) = dihydroxyacetone phosphate + NADPH + H(+) [RHEA:11096]
Member: heptaprenylglyceryl phosphate synthase (EC 2.5.1.n9). Genes: pcrB (A8F95_14510, A0A1B9AGJ1)
  sn-glycerol 1-phosphate + all-trans-heptaprenyl diphosphate = 3-heptaprenyl-sn-glycero-1-phosphate + diphosphate [RHEA:33495]

Pathway: glycerophospholipid metabolism (membrane lipid metabolism) in Pseudobacillus wudalianchiensis.
